Pathway: Vancomycin resistance - Propionibacterium australiense
KEGG pathway paus01502
Organism: Propionibacterium australiense (Prokaryotes > Bacteria > Actinomycetota > Propionibacterium)
The steps and any description are KEGG's general ones. This genome's genes are matched to them by orthology.
Class: Human Diseases > Drug resistance: antimicrobial

Genes
  mraY (NCTC13651_01874): phospho-N-acetylmuramoyl-pentapeptide-transferase [K01000; EC 2.7.8.13]
  alr (NCTC13651_00294): alanine racemase [K01775; EC 5.1.1.1]
  ddl (NCTC13651_01676): D-alanine-D-alanine ligase [K01921; EC 6.3.2.4]
  murF (NCTC13651_01875): UDP-N-acetylmuramoyl-tripeptide--D-alanyl-D-alanine ligase [K01929; EC 6.3.2.10]
  murG (NCTC13651_01871): UDP-N-acetylglucosamine--N-acetylmuramyl-(pentapeptide) pyrophosphoryl-undecaprenol N-acetylglucosamine transferase [K02563; EC 2.4.1.227]
